Organism: Brassica oleracea
Source: MapMan bin assignment (PLAZA 5.0)

Serpin (24):
BolC9t54596H, BolC6t35340H, BolC9t54720H, BolC9t54722H, BolC4t24195H, BolC3t14680H, BolC9t54718H, BolC9t59251H, BolC4t22901H, BolC3t14271H, BolC3t21420H, BolC4t27923H, BolC9t54727H, BolC5t31466H, BolC1t02977H, BolC9t54724H, BolC8t50123H, BolC1t03638H, BolC8t50126H, BolC8t50124H, BolC3t14681H, BolC3t18180H, BolC9t54719H, BolC4t24194H

Kunitz (35):
BolC2t09020H BolC2t09022H BolC2t09025H BolC2t09132H BolC2t09133H BolC2t09134H BolC2t09139H BolC2t09142H BolC2t09143H BolC2t09147H BolC2t09148H BolC2t09149H BolC5t30326H BolC5t31464H BolC6t38525H BolC6t39691H BolC6t39693H BolC6t39696H BolC6t39697H BolC6t39698H BolC6t39699H BolC6t39779H BolC6t39780H BolC6t39781H BolC6t39783H
BolC6t39785H BolC6t39786H BolC6t39788H BolC6t39791H BolC7t42191H BolC8t49458H BolC9t53454H BolC9t54594H BolC9t54694H BolC9t55136H

PR6 (7):
BolC3t14835H BolC3t14955H BolC4t26457H BolC4t28194H BolC4t28195H BolC7t43147H BolC7t43371H

Cystatin (17):
BolC1t05212H, BolC2t06508H, BolC2t10969H, BolC3t12797H, BolC3t14486H, BolC3t15110H, BolC4t23313H, BolC4t24479H, BolC4t27635H, BolC4t28367H, BolC4t28369H, BolC5t34208H, BolC7t43661H, BolC8t48374H, BolC9t55847H, BolC9t56041H, BolC9t59304H

MapMan bin: Protein homeostasis > proteolysis > protease inhibitor activities
Identifier: 19.4.6
Parent bin: Protein homeostasis > proteolysis
Child terms with annotated genes: Protein homeostasis > proteolysis > protease inhibitor activities > Serpin protease inhibitor (24); Protein homeostasis > proteolysis > protease inhibitor activities > Kunitz protease inhibitor (35); Protein homeostasis > proteolysis > protease inhibitor activities > PR6 protease inhibitor (7); Protein homeostasis > proteolysis > protease inhibitor activities > Cystatin protease inhibitor (17)
